UDP-N-acetyl-alpha-D-glucosamine biosynthesis in Faecalibacillus faecis

Class: Nucleotide-sugar biosynthesis. Proteins placed by automatic annotation (unreviewed entries).

Sub-pathway: UDP-N-acetyl-alpha-D-glucosamine from N-acetyl-alpha-D-glucosamine 1-phosphate
Step 1 of 1: UDP-N-acetylglucosamine diphosphorylase (EC 2.7.7.23); glucosamine-1-phosphate N-acetyltransferase (EC 2.3.1.157). Genes: glmU (C7U55_04025, A0A2T3G1B6)
  N-acetyl-alpha-D-glucosamine 1-phosphate + UTP + H(+) = UDP-N-acetyl-alpha-D-glucosamine + diphosphate [RHEA:13509]
  alpha-D-glucosamine 1-phosphate + acetyl-CoA = N-acetyl-alpha-D-glucosamine 1-phosphate + CoA + H(+) [RHEA:13725]
